Regulon: C.cajan_23192 targets
Species: Cajanus cajan
Database: PlantRegMap
Method: promoter scan with the factor's binding motif, no further support

Genes with the motif in their promoter (452):
C.cajan_03988, C.cajan_46796, C.cajan_13766, C.cajan_35932, C.cajan_23512, C.cajan_40959, C.cajan_28028, C.cajan_15692, C.cajan_32799, C.cajan_06039, C.cajan_22324, C.cajan_13237, C.cajan_33270, C.cajan_23143, C.cajan_32991, C.cajan_06132, C.cajan_37257, C.cajan_21998, C.cajan_47889, C.cajan_00594, C.cajan_03094, C.cajan_30392, C.cajan_39783, C.cajan_44364, C.cajan_41751,
C.cajan_12598, C.cajan_47123, C.cajan_34447, C.cajan_25426, C.cajan_30713, C.cajan_23680, C.cajan_35609, C.cajan_24312, C.cajan_43488, C.cajan_43204, C.cajan_05847, C.cajan_16623, C.cajan_26483, C.cajan_31881, C.cajan_41828, C.cajan_39486, C.cajan_48036, C.cajan_07886, C.cajan_41838, C.cajan_31793, C.cajan_10911, C.cajan_19268, C.cajan_43319, C.cajan_21306, C.cajan_09760,
C.cajan_09066, C.cajan_23869, C.cajan_38992, C.cajan_32670, C.cajan_01450, C.cajan_17847, C.cajan_00580, C.cajan_19457, C.cajan_06791, C.cajan_20336, C.cajan_46092, C.cajan_10944, C.cajan_03569, C.cajan_04916, C.cajan_21246, C.cajan_34608, C.cajan_21845, C.cajan_06886, C.cajan_38264, C.cajan_41755, C.cajan_38397, C.cajan_26332, C.cajan_45577, C.cajan_29760, C.cajan_17637,
C.cajan_32666, C.cajan_30082, C.cajan_24102, C.cajan_29192, C.cajan_15572, C.cajan_42921, C.cajan_32520, C.cajan_10522, C.cajan_42321, C.cajan_31604, C.cajan_41212, C.cajan_17486, C.cajan_37315, C.cajan_42678, C.cajan_17164, C.cajan_13582, C.cajan_08358, C.cajan_30768, C.cajan_03007, C.cajan_11365, C.cajan_10494, C.cajan_12601, C.cajan_12405, C.cajan_20891, C.cajan_21458,
C.cajan_16360, C.cajan_35991, C.cajan_25183, C.cajan_26658, C.cajan_18522, C.cajan_45800, C.cajan_40597, C.cajan_38262, C.cajan_39118, C.cajan_37009, C.cajan_22848, C.cajan_20591, C.cajan_20760, C.cajan_08412, C.cajan_43218, C.cajan_25263, C.cajan_14219, C.cajan_10158, C.cajan_35580, C.cajan_24067, C.cajan_41985, C.cajan_08539, C.cajan_02557, C.cajan_35419, C.cajan_21559,
C.cajan_20864, C.cajan_39519, C.cajan_09346, C.cajan_00183, C.cajan_07885, C.cajan_37123, C.cajan_24740, C.cajan_23864, C.cajan_07036, C.cajan_18422, C.cajan_23427, C.cajan_46357, C.cajan_02141, C.cajan_08341, C.cajan_05373, C.cajan_37786, C.cajan_04640, C.cajan_18423, C.cajan_36085, C.cajan_44522, C.cajan_35511, C.cajan_24394, C.cajan_40355, C.cajan_04836, C.cajan_34761,
C.cajan_42060, C.cajan_31082, C.cajan_25652, C.cajan_33339, C.cajan_42108, C.cajan_01441, C.cajan_10169, C.cajan_01519, C.cajan_43703, C.cajan_16904, C.cajan_12848, C.cajan_10369, C.cajan_38645, C.cajan_25627, C.cajan_27990, C.cajan_10237, C.cajan_39048, C.cajan_19177, C.cajan_21907, C.cajan_46662, C.cajan_23314, C.cajan_45016, C.cajan_39604, C.cajan_25877, C.cajan_00583,
C.cajan_02585, C.cajan_37791, C.cajan_23089, C.cajan_13250, C.cajan_34335, C.cajan_03593, C.cajan_19324, C.cajan_27387, C.cajan_44077, C.cajan_28497, C.cajan_34654, C.cajan_02001, C.cajan_04053, C.cajan_45892, C.cajan_32970, C.cajan_16828, C.cajan_32528, C.cajan_25402, C.cajan_47920, C.cajan_10441, C.cajan_25038, C.cajan_45279, C.cajan_01215, C.cajan_09642, C.cajan_11932,
C.cajan_19079, C.cajan_00894, C.cajan_42330, C.cajan_02944, C.cajan_41988, C.cajan_25132, C.cajan_23443, C.cajan_08242, C.cajan_26433, C.cajan_02293, C.cajan_21684, C.cajan_23568, C.cajan_16653, C.cajan_45572, C.cajan_33134, C.cajan_45798, C.cajan_41827, C.cajan_03943, C.cajan_11267, C.cajan_06391, C.cajan_18479, C.cajan_22292, C.cajan_18055, C.cajan_15296, C.cajan_47837,
C.cajan_26442, C.cajan_22552, C.cajan_01084, C.cajan_26415, C.cajan_37016, C.cajan_11587, C.cajan_44047, C.cajan_40731, C.cajan_30687, C.cajan_32957, C.cajan_04335, C.cajan_10849, C.cajan_10752, C.cajan_29957, C.cajan_04076, C.cajan_33302, C.cajan_40237, C.cajan_15826, C.cajan_13027, C.cajan_35042, C.cajan_07438, C.cajan_22368, C.cajan_04368, C.cajan_47550, C.cajan_02483,
C.cajan_06870, C.cajan_42680, C.cajan_39867, C.cajan_33109, C.cajan_18534, C.cajan_10287, C.cajan_18460, C.cajan_25046, C.cajan_24055, C.cajan_09724, C.cajan_23337, C.cajan_14618, C.cajan_41741, C.cajan_02101, C.cajan_19094, C.cajan_22026, C.cajan_43047, C.cajan_37202, C.cajan_25182, C.cajan_45467, C.cajan_42607, C.cajan_23088, C.cajan_12700, C.cajan_35399, C.cajan_06303,
C.cajan_35797, C.cajan_26066, C.cajan_35376, C.cajan_42838, C.cajan_34145, C.cajan_16293, C.cajan_11853, C.cajan_32532, C.cajan_08223, C.cajan_29682, C.cajan_43071, C.cajan_38322, C.cajan_41744, C.cajan_17154, C.cajan_42395, C.cajan_02946, C.cajan_04352, C.cajan_39903, C.cajan_38996, C.cajan_40688, C.cajan_39177, C.cajan_45976, C.cajan_19487, C.cajan_17654, C.cajan_21736,
C.cajan_40249, C.cajan_15706, C.cajan_10455, C.cajan_42606, C.cajan_36437, C.cajan_43121, C.cajan_20514, C.cajan_12907, C.cajan_32668, C.cajan_41521, C.cajan_42608, C.cajan_42299, C.cajan_16858, C.cajan_23584, C.cajan_12672, C.cajan_01658, C.cajan_18442, C.cajan_16051, C.cajan_15622, C.cajan_12781, C.cajan_15750, C.cajan_43753, C.cajan_37598, C.cajan_11366, C.cajan_31022,
C.cajan_25184, C.cajan_35694, C.cajan_38183, C.cajan_48221, C.cajan_11033, C.cajan_19085, C.cajan_00661, C.cajan_37493, C.cajan_35662, C.cajan_32206, C.cajan_28638, C.cajan_43224, C.cajan_12263, C.cajan_00688, C.cajan_09975, C.cajan_38903, C.cajan_26449, C.cajan_25500, C.cajan_09542, C.cajan_42982, C.cajan_13282, C.cajan_36801, C.cajan_45991, C.cajan_14993, C.cajan_18387,
C.cajan_36400, C.cajan_23842, C.cajan_01536, C.cajan_41033, C.cajan_10288, C.cajan_24215, C.cajan_34901, C.cajan_32994, C.cajan_01640, C.cajan_35145, C.cajan_37992, C.cajan_34885, C.cajan_27096, C.cajan_18080, C.cajan_39608, C.cajan_42932, C.cajan_26318, C.cajan_31709, C.cajan_44396, C.cajan_31089, C.cajan_29430, C.cajan_09434, C.cajan_35637, C.cajan_46416, C.cajan_42582,
C.cajan_12298, C.cajan_17067, C.cajan_28542, C.cajan_40718, C.cajan_29946, C.cajan_37117, C.cajan_19009, C.cajan_38232, C.cajan_23651, C.cajan_03421, C.cajan_37203, C.cajan_26008, C.cajan_37197, C.cajan_19074, C.cajan_31039, C.cajan_23867, C.cajan_44510, C.cajan_21963, C.cajan_44863, C.cajan_04727, C.cajan_17456, C.cajan_41127, C.cajan_25870, C.cajan_21142, C.cajan_15663,
C.cajan_18219, C.cajan_03093, C.cajan_24741, C.cajan_06920, C.cajan_40810, C.cajan_05494, C.cajan_46013, C.cajan_12485, C.cajan_30642, C.cajan_21651, C.cajan_40764, C.cajan_17740, C.cajan_43216, C.cajan_41618, C.cajan_42918, C.cajan_19450, C.cajan_44239, C.cajan_25696, C.cajan_28755, C.cajan_30335, C.cajan_12315, C.cajan_30946, C.cajan_07365, C.cajan_07707, C.cajan_38960,
C.cajan_22467, C.cajan_13504, C.cajan_12466, C.cajan_45052, C.cajan_23907, C.cajan_44563, C.cajan_18775, C.cajan_06618, C.cajan_36284, C.cajan_12647, C.cajan_11307, C.cajan_29099, C.cajan_39548, C.cajan_35410, C.cajan_28629, C.cajan_43463, C.cajan_45418, C.cajan_18360, C.cajan_34645, C.cajan_20951, C.cajan_21494, C.cajan_00757, C.cajan_16970, C.cajan_26181, C.cajan_33609,
C.cajan_42970, C.cajan_47132
